A KEGG organism pathway
Organism: Candidatus Phytoplasma asteris (Prokaryotes > Bacteria > Mycoplasmatota > Phytoplasma)
Projected from a reference pathway through KEGG orthologs, so not all of it need apply to this organism.
Only part of this genome's gene assignments is listed here.

[Genes]
* QN326_02020: replicative DNA helicase DnaB-like protein [K02314; EC 5.6.2.3]
* QN326_00140: single-stranded DNA-binding protein [K03111]

The pathway described above: DNA replication - Candidatus Phytoplasma asteris
KEGG pathway pase03030
Class: Genetic Information Processing > Replication and repair
